Phytohormone action > signalling peptides > CRP (cysteine-rich-peptide) category > GASA/GAST-peptide activity
Helianthus annuus, MapMan bin assignment (PLAZA 5.0)

Identifier: 11.10.2.1
Parent bin: Phytohormone action > signalling peptides > CRP (cysteine-rich-peptide) category
Child terms with annotated genes: Phytohormone action > signalling peptides > CRP (cysteine-rich-peptide) category > GASA/GAST-peptide activity > GASA-precursor polypeptide (27)

Phytohormone action > signalling peptides > CRP (cysteine-rich-peptide) category > GASA/GAST-peptide activity > GASA-precursor polypeptide (27):
- HanXRQChr17g0548361
- HanXRQChr08g0211931
- HanXRQChr10g0294961
- HanXRQChr14g0449591
- HanXRQChr15g0476611
- HanXRQChr10g0294941
- HanXRQChr03g0068801
- HanXRQChr07g0199351
- HanXRQChr14g0430041
- HanXRQChr14g0449771
- HanXRQChr05g0155161
- HanXRQChr09g0266031
- HanXRQChr10g0294901
- HanXRQChr10g0286031
- HanXRQChr12g0373281
- HanXRQChr02g0039561
- HanXRQChr14g0437871
- HanXRQChr14g0444731
- HanXRQChr14g0439241
- HanXRQChr14g0433221
- HanXRQChr14g0439261
- HanXRQChr14g0434931
- HanXRQChr07g0188921
- HanXRQChr09g0259181
- HanXRQChr07g0201841
- HanXRQChr07g0189081
- HanXRQChr09g0266481
